S-adenosyl-L-methionine biosynthesis in Arenibacter nanhaiticus

Class: Amino-acid biosynthesis. Proteins placed by automatic annotation (unreviewed entries).

Sub-pathway: S-adenosyl-L-methionine from L-methionine
Step 1 of 1: methionine adenosyltransferase (EC 2.5.1.6). Genes: metK (SAMN04487911_11428, A0A1M6HHX0)
  L-methionine + ATP + H2O = S-adenosyl-L-methionine + phosphate + diphosphate [RHEA:21080]
